# Biosynthesis of various plant secondary metabolites - Shewanella halifaxensis
KEGG pathway shl00999
Organism: Shewanella halifaxensis (Prokaryotes > Bacteria > other Gammaproteobacteria > Shewanella)
Projected from a reference pathway through KEGG orthologs, so not all of it need apply to this organism.
Class: Metabolism > Biosynthesis of other secondary metabolites

Reactions:
  L-Methionine => S-Adenosyl-L-methionine. Orthophosphate + Diphosphate + S-Adenosyl-L-methionine <=> ATP + L-Methionine + H2O (R00177, EC 2.5.1.6). Catalysed by S-adenosylmethionine synthetase: Shal_0843, Shal_0610.
  cis-beta-D-Glucosyl-2-hydroxycinnamate => cis-2-Hydroxycinnamate. cis-beta-D-Glucosyl-2-hydroxycinnamate + H2O <=> cis-2-Hydroxycinnamate + D-Glucose (R04998, EC 3.2.1.21). Catalysed by beta-glucosidase: Shal_1522.
  3-Dehydroshikimate => 3,5-Dehydroshikimate. 3-Dehydroshikimate + NADP+ <=> 3,5-Dehydroshikimate + NADPH + H+ (R12885, EC 1.1.1.25). Catalysed by shikimate dehydrogenase: Shal_0035.
